L-lysine biosynthesis VI

Organism: Miscanthus sinensis
Source: MsinensisCyc enzyme list, placed on PMN pathways by enzyme name (computationally predicted pathway/genome database)

Reaction steps:
1. L-aspartate + ATP => L-aspartyl-4-phosphate + ADP (EC 2.7.2.4; ASPARTATEKIN-RXN)
   enzyme: aspartate kinase, encoded by MisinT463300, Misin05G317600, Misin05G404200, Misin05G404100, MisinT442700, Misin04G145900, Misin01G005700, Misin04G108200, Misin03G097300, Misin06G371600, Misin03G131700, Misin16G022400
2. L-aspartyl-4-phosphate + NADPH + H+ <=> L-aspartate 4-semialdehyde + phosphate + NADP+ (EC 1.2.1.11; ASPARTATE-SEMIALDEHYDE-DEHYDROGENASE-RXN)
   enzyme: aspartate-semialdehyde dehydrogenase, encoded by Misin02G060100, Misin01G065700
3. pyruvate + L-aspartate 4-semialdehyde => (2S,4S)-4-hydroxy-2,3,4,5-tetrahydrodipicolinate + H2O + H+ (EC 4.3.3.7; DIHYDRODIPICSYN-RXN)
   enzyme: 4-hydroxy-tetrahydrodipicolinate synthase, encoded by Misin11G190600, Misin12G197600, Misin19G214500, Misin18G215100
4. (2S,4S)-4-hydroxy-2,3,4,5-tetrahydrodipicolinate + NAD(P)H + H+ => (S)-2,3,4,5-tetrahydrodipicolinate + NAD(P)+ + H2O (EC 1.17.1.8; RXN-14014)
   enzyme: 4-hydroxy-tetrahydrodipicolinate reductase, encoded by Misin07G269000, Misin02G489300, Misin01G416300, Misin02G415800, Misin01G512000, Misin01G416400, Misin01G416600, Misin13G149800
5. (S)-2,3,4,5-tetrahydrodipicolinate + L-glutamate + H2O + H+ <=> L,L-diaminopimelate + 2-oxoglutarate (EC 2.6.1.83; RXN-7737)
   enzyme: L,L-diaminopimelate aminotransferase, encoded by Misin08G063500, Misin02G375100, Misin02G445600, Misin01G388300, Misin01G449000, Misin07G060300
6. L,L-diaminopimelate => meso-diaminopimelate (EC 5.1.1.7; DIAMINOPIMEPIM-RXN)
   enzyme: diaminopimelate epimerase, encoded by Misin15G142700, Misin14G120900
7. meso-diaminopimelate + H+ => L-lysine + CO2 (EC 4.1.1.20; DIAMINOPIMDECARB-RXN)
   enzyme: diaminopimelate decarboxylase, encoded by MisinT558100, Misin15G047100, Misin14G011600

Genes (37): MisinT463300, Misin05G317600, Misin05G404200, Misin05G404100, MisinT442700, Misin04G145900, Misin01G005700, Misin04G108200, Misin03G097300, Misin06G371600, Misin03G131700, Misin16G022400, Misin02G060100, Misin01G065700, Misin11G190600, Misin12G197600, Misin19G214500, Misin18G215100, Misin07G269000, Misin02G489300, Misin01G416300, Misin02G415800, Misin01G512000, Misin01G416400, Misin01G416600, Misin13G149800, Misin08G063500, Misin02G375100, Misin02G445600, Misin01G388300, Misin01G449000, Misin07G060300, Misin15G142700, Misin14G120900, MisinT558100, Misin15G047100, Misin14G011600

Identifier: PWY-5097
Pathway class: L-lysine Biosynthesis
Part of: superpathway of L-lysine, L-threonine and L-methionine biosynthesis II
Evidence in the reference record: computational

Summary (from the reference record of this pathway):
Lysine biosynthesis in plants was thought to be identical to the prokaryotic DAP (diaminopimelate) pathway that uses N-succinylated intermediates [PMID 15652176] (See L-lysine biosynthesis I in MetaCyc). However the Arabidopsis genome does not contain a tetrahydrodipicolinate succinylase homolog catalyzing reaction EC 2.3.1.117. Further more, the Arabidopsis homologs of N-succinyldiaminopimelate-aminotransferase and N-succinyl-L-diaminopimelate desuccinylase, catalyzing the consequent steps 2.6.1.17 and 3.5.1.18, respectively, are not likely to function in lysine biosynthesis[PMID 15652176]. It suggested that plants may synthesize lysine via an enzyme that by pass the three reactions by directly converting tetrahydrodipicolinate to L,L-diaminopimelate. An recent article by Hudson and colleagues [PMID 16361515] indeed demonstrated that Arabidopsis has an functional L,L-diaminopimelate aminotransferase that fulfills the catalytic activity. In addition, this enzymatic activity was detected in several other plant species including soybean, spinach, and moss (P. patens) [PMID 16361515]. The Arabidopsis enzyme catalyzes a reversible reaction. Although the forward reaction towards lysine biosynthesis is unfavorable, the enzyme was shown to be involved in lysine biosynthesis under physiological conditions by functional complementation of the E.coli lysine biosynthesis double mutant of dapD and dapE. The first committed enzyme of lysine biosynthesis, dihydrodipicolinate synthase, is feedback regulated by lysine[PMID 8000011]. Its catalyzed reaction is the rate-limiting step for lysine biosynthesis. L,L-diaminopimelate aminotransferase may impose another regulation point of lysine biosynthesis. Using maize cultured embryo cells, it was shown that the overall rate of lysine synthesis is in the same range of the forward reaction catalyzed by L,L-diaminopimelate aminotransferase [PMID 16361515]. Lysine biosynthesis occurs within chloroplasts. No evidence exists for extra plastidic location of the pathway [PMID 15652176]. General Background Several pathways have been recognized in bacteria, most algae, fungi and higher plants for the biosynthesis of lysine. They are divided into two groups - the diaminopimelate (DAP) pathways, and the L-2-aminoadipate (AAA) pathways. In the pathways that belong to the DAP group, lysine is produced from aspartate (along with methionine, threonine and isoleucine). All of these pathways share the upper segments, which include the four steps required for conversion of L-aspartate to (S)-2,3,4,5-tetrahydrodipicolinate. They also share the last step, which is the conversion of the intermediate meso-diaminopimelate (D,L-DAP, or meso-DAP) to lysine. However, these pathways differ in the routes leading from (S)-2,3,4,5-tetrahydrodipicolinate to meso-diaminopimelate. The four variations include: (I) the succinylase variant (see L-lysine biosynthesis I), which involves succinylated intermediates. In this route (S)-2,3,4,5-tetrahydrodipicolinate is coverted to meso-diaminopimelate in four enzymatic steps. (II) the acetylase variant (see L-lysine biosynthesis II), which involves acetylated intermediates. This route also involves four enzymatic steps for the conversion of (S)-2,3,4,5-tetrahydrodipicolinate to meso-diaminopimelate. (III) the dehydrogenase variant (see L-lysine biosynthesis III), in which (S)-2,3,4,5-tetrahydrodipicolinate is converted to meso-diaminopimelate in a single enzymatic step. (IV) the diaminopimelate-aminotransferase variant (see L-lysine biosynthesis VI), in which (S)-2,3,4,5-tetrahydrodipicolinate is converted to meso-diaminopimelate in two steps. (VI) the L,L-diaminopimelate aminotransferase variant (this pathway), in which (S)-2,3,4,5-tetrahydrodipicolinate is converted to L,L-diaminopimelate in a single step. In addition to lysine, the pathways in this group also produce meso-DAP, which is an important metabolite on its own (for example, as a constituent of bacterial cell wall peptidoglycan). The two other pathways belong to the L-2-aminoadipate group. They are found in organisms that have no requirement for meso-DAP, as it is not a component of their cell walls. These pathways also share the first segments, leading to the synthesis of the intermediate α-aminoadipate. However, in yeast and fungi, as well as Euglena, the pathway continues with the key enzyme α-aminoadipate reductase, leading to the intermediate saccharopine (see L-lysine biosynthesis IV), while in prokaryotes the pathway continues in a path similar to bacterial arginine biosynthesis (see L-lysine biosynthesis V). Most of the bacteria which have been investigated in detail appear to utilize only one of these pathways [PMID 1906065]. A few exceptions include Paenibacillus macerans, in which variants (II) and (III) seem to coexist, and Corynebacterium glutamicum, in which variant (I) and (III) coexist [PMID 1906065]. Lysine is one of the 10 essential amino acids that mammals are unable to synthesize, and must therefore acquire in their diets.
